One subsystem of EMBL GEMs Hyphomonas jannaschiana VP2, a genome-scale metabolic model of Hyphomonas jannaschiana VP2: 17 reactions and 20 genes.
The model file names no subsystems; reactions are grouped by the subsystem or pathway that their identifiers have in BiGG, VMH, KEGG or MetaCyc, so a group may be only a fragment of its pathway.

reaction | equation | compartment | EC | gene rule | PMID
Alcohol dehydrogenase (ethanol, NADP) | Ethanol + NADP+ <=> Acetaldehyde + H+ + NADPH | cytosol | 1.1.1.1, 1.1.1.184, 1.1.1.2 | WP_035581086.1 | -
Enolase | D-Glycerate 2-phosphate <=> H2O + Phosphoenolpyruvate | cytosol | 4.2.1.11 | WP_035582707.1 | -
Pyruvate kinase | ADP + H+ + Phosphoenolpyruvate => ATP + Pyruvate | cytosol | 2.7.1.40 | WP_035583638.1 or WP_035584002.1 | -
Fructose-bisphosphate aldolase | D-Fructose 1,6-bisphosphate <=> Dihydroxyacetone phosphate + Glyceraldehyde 3-phosphate | cytosol | 4.1.2.13 | WP_035584587.1 | -
Triose-phosphate isomerase | Dihydroxyacetone phosphate <=> Glyceraldehyde 3-phosphate | cytosol | 5.3.1.1 | WP_035582639.1 or WP_035584590.1 | -
Fructose 6-phosphate aldolase | D-Fructose 6-phosphate <=> Dihydroxyacetone + Glyceraldehyde 3-phosphate | cytosol | 4.1.2 | - | -
Glyceraldehyde-3-phosphate dehydrogenase | Glyceraldehyde 3-phosphate + NAD+ + Phosphate <=> 3-Phospho-D-glyceroyl phosphate + H+ + NADH | cytosol | 1.2.1.59 | WP_035584596.1 | -
Phosphoglycerate kinase | 3-Phospho-D-glycerate + ATP <=> 3-Phospho-D-glyceroyl phosphate + ADP | cytosol | 2.7.2.3 | WP_035584590.1 | -
Fructose-bisphosphatase | D-Fructose 1,6-bisphosphate + H2O => D-Fructose 6-phosphate + Phosphate | cytosol | 3.1.3.11 | WP_035584234.1 | -
Glucose-6-phosphate isomerase | D-Glucose 6-phosphate <=> D-Fructose 6-phosphate | cytosol | 5.3.1.9 | WP_035583669.1 | -
Glycine-cleavage complex | NAD+ + Dihydrolipolprotein => H+ + NADH + Lipoylprotein | cytosol | 1.8.1.4 | WP_035581585.1 or (WP_035581585.1 and WP_035581981.1 and WP_035581988.1 and WP_035581991.1) | -
Hexokinase (D-glucose:ATP) | ATP + D-Glucose => ADP + D-Glucose 6-phosphate + H+ | cytosol | 2.7.1.2 | WP_035583447.1 | -
PEPCK re | GTP + Oxaloacetate => CO2 + GDP + Phosphoenolpyruvate | cytosol | 4.1.1.32 | WP_035576818.1 | -
Phosphoglycerate mutase | D-Glycerate 2-phosphate <=> 3-Phospho-D-glycerate | cytosol | 5.4.2.12 | WP_035576999.1 or WP_035578522.1 or WP_035581313.1 | -
Glycogen phosphorylase | Glycogen + Phosphate => D-Glucose 1-phosphate | cytosol | - | - | -
Glucose-1-phosphate adenylyltransferase | ATP + D-Glucose 1-phosphate + H+ => ADPglucose + Diphosphate | cytosol | 2.7.7.27 | WP_035582437.1 | -
Glycogen synthase (ADPGlc) | ADPglucose => ADP + Glycogen + H+ | cytosol | 2.4.1.21 | - | -

Genes: WP_035581086.1, WP_035582707.1, WP_035584587.1, WP_035584234.1, WP_035584596.1, WP_035581585.1, WP_035581981.1, WP_035581988.1, WP_035581991.1, WP_035582437.1, WP_035583447.1, WP_035576818.1, WP_035583669.1, WP_035584590.1, WP_035576999.1, WP_035578522.1, WP_035581313.1, WP_035583638.1, WP_035584002.1, WP_035582639.1

Subsystem: Glycolysis / Gluconeogenesis